Organism: Thermoflavimicrobium dichotomicum. Proteins placed by automatic annotation (unreviewed entries).

Sub-pathway: CMP-3-deoxy-D-manno-octulosonate from 3-deoxy-D-manno-octulosonate and CTP
Step 1 of 1: 3-deoxy-manno-octulosonate cytidylyltransferase (EC 2.7.7.38). Genes: kdsB (SAMN05421852_102376, A0A1I3LYL5)
  3-deoxy-alpha-D-manno-oct-2-ulosonate + CTP = CMP-3-deoxy-beta-D-manno-octulosonate + diphosphate [RHEA:23448]

Pathway: CMP-3-deoxy-D-manno-octulosonate biosynthesis (nucleotide-sugar biosynthesis) in Thermoflavimicrobium dichotomicum.
